Organism: Bifidobacterium erythrocebi. Proteins placed by automatic annotation (unreviewed entries).

Sub-pathway: CoA from (R)-pantothenate
Step 1 of 5: pantothenate kinase (EC 2.7.1.33). Genes: coaX (G1C98_1622, A0A7Y0HV61)
  (R)-pantothenate + ATP = (R)-4'-phosphopantothenate + ADP + H(+) [RHEA:16373]
Step 3 of 5: phosphopantothenoylcysteine decarboxylase (EC 4.1.1.36); phosphopantothenate--cysteine ligase (CTP) (EC 6.3.2.5). Genes: coaBC (G1C98_1621, A0A7Y0HU68)
  N-[(R)-4-phosphopantothenoyl]-L-cysteine + H(+) = (R)-4'-phosphopantetheine + CO2 [RHEA:16793]
  (R)-4'-phosphopantothenate + L-cysteine + CTP = N-[(R)-4-phosphopantothenoyl]-L-cysteine + CMP + diphosphate + H(+) [RHEA:19397]
Step 4 of 5: pantetheine-phosphate adenylyltransferase (EC 2.7.7.3). Genes: coaD (G1C98_0185, A0A7Y0HV51)
  (R)-4'-phosphopantetheine + ATP + H(+) = 3'-dephospho-CoA + diphosphate [RHEA:19801]
Step 5 of 5: dephospho-CoA kinase (EC 2.7.1.24). Genes: coaE (G1C98_1114, A0A7Y0HV87)
  3'-dephospho-CoA + ATP = ADP + CoA + H(+) [RHEA:18245]

Pathway: coenzyme A biosynthesis (cofactor biosynthesis) in Bifidobacterium erythrocebi.
